Organism: Lotus japonicus
Source: MapMan bin assignment (MapMan store resource 543)

Genes assigned to this bin (2):
- lotjagi4g1v0371900
- lotjagi5g1v0140200

MapMan bin: Lipid metabolism > fatty acid metabolism > endoplasmic reticulum-localized fatty acid elongase (FAE) system > very long chain fatty acid elongation > catalytic protein (CER2)
Identifier: 5.1.6.2.1
Parent bin: Lipid metabolism > fatty acid metabolism > endoplasmic reticulum-localized fatty acid elongase (FAE) system > very long chain fatty acid elongation
